# Base excision repair - Aminobacterium colombiense
KEGG pathway aco03410
Organism: Aminobacterium colombiense (Prokaryotes > Bacteria > Synergistota > Aminobacterium)
The steps and any description are KEGG's general ones. This genome's genes are matched to them by orthology.
Class: Genetic Information Processing > Replication and repair

Genes
* Amico_1041: DNA-(apurinic or apyrimidinic site) lyase [K10773; EC 3.2.2.-, 4.2.99.18]
* Amico_0329: A/G-specific adenine glycosylase [K03575; EC 3.2.2.31]
* Amico_0166: DNA-3-methyladenine glycosylase I [K01246; EC 3.2.2.20]
* Amico_0876: phage SPO1 DNA polymerase-related protein [K21929; EC 3.2.2.27]
* Amico_1572: phage SPO1 DNA polymerase-related protein [K21929; EC 3.2.2.27]
* Amico_1607: exodeoxyribonuclease III [K01142; EC 3.1.11.2]
* Amico_0735: apurinic endonuclease Apn1 [K01151; EC 3.1.21.2]
* Amico_1259: DNA polymerase I [K02335; EC 2.7.7.7]
* Amico_0596: phosphoesterase RecJ domain protein [K07462; EC 3.1.-.-]
* Amico_1375: DNA ligase, NAD-dependent [K01972; EC 6.5.1.2]
